Organism: Methanocella arvoryzae MRE50. Proteins placed by automatic annotation (unreviewed entries).

Sub-pathway: coproporphyrinogen-III from 5-aminolevulinate
Step 1 of 4: porphobilinogen synthase (EC 4.2.1.24). Genes: hemB (RCIX912, Q0W5T4)
  2 5-aminolevulinate = porphobilinogen + 2 H2O + H(+) [RHEA:24064]

Pathway: protoporphyrin-IX biosynthesis (porphyrin-containing compound metabolism) in Methanocella arvoryzae MRE50.
